# Chloroalkane and chloroalkene degradation - Staphylococcus schweitzeri
KEGG pathway ssh00625
Organism: Staphylococcus schweitzeri (Prokaryotes > Bacteria > Bacilli > Staphylococcus)
The steps and any description are KEGG's general ones. This genome's genes are matched to them by orthology.
Class: Metabolism > Xenobiotics biodegradation and metabolism

[Reactions]
- Chloroacetaldehyde => Chloroacetic acid. Chloroacetaldehyde + NAD+ + H2O <=> Chloroacetic acid + NADH + H+ (R05286, EC 1.2.1.3). Catalysed by aldehyde dehydrogenase (NAD+): aldA (NCTC13712_00122), NCTC13712_02063.
- trans-3-Chloro-2-propene-1-ol => trans-3-Chloroallyl aldehyde. trans-3-Chloro-2-propene-1-ol + NAD+ <=> trans-3-Chloroallyl aldehyde + NADH + H+ (R05233, EC 1.1.1.1). Catalysed by acetaldehyde dehydrogenase / alcohol dehydrogenase: adhE (NCTC13712_00102); alcohol dehydrogenase, propanol-preferring: adh (NCTC13712_00567).
- trans-3-Chloroallyl aldehyde => trans-3-Chloroacrylic acid. trans-3-Chloroallyl aldehyde + H2O <=> trans-3-Chloroacrylic acid + 2 H+ (R05237, EC 1.2.1.3). Catalysed by aldehyde dehydrogenase (NAD+): aldA, NCTC13712_02063.
- cis-3-Chloro-2-propene-1-ol => cis-3-Chloroallyl aldehyde. cis-3-Chloro-2-propene-1-ol + NAD+ <=> cis-3-Chloroallyl aldehyde + NADH + H+ (R05234, EC 1.1.1.1). Catalysed by acetaldehyde dehydrogenase / alcohol dehydrogenase: adhE; alcohol dehydrogenase, propanol-preferring: adh.
- cis-3-Chloroallyl aldehyde => cis-3-Chloroacrylic acid. cis-3-Chloroallyl aldehyde + H2O <=> cis-3-Chloroacrylic acid + 2 H+ (R05238, EC 1.2.1.3). Catalysed by aldehyde dehydrogenase (NAD+): aldA, NCTC13712_02063.
